A KEGG organism pathway
Organism: Herpailurus yagouaroundi (jaguarundi) (Eukaryotes > Animals > Mammals > Carnivora)
Genes are placed on KEGG's reference pathway by orthology. The organism may not use every step.

[Interactions and regulation (reference wiring, genes placed by orthology)]
* IL6 activates the complex of IL6ST + IL6R.
* 121034395 [IFNA]/121035166 [IFNA] activates the complex of IFNAR2 + IFNAR1.
* TNF activates TNFRSF1A and TNFRSF1B.
* CCL1 activates CCR8 and ACKR4.
* CCL25 activates CCR9 and ACKR4.
* CCL19 activates ACKR4 and CCR7.
* CCL21 activates ACKR4 and CCR7.
* 121034414 [CXCL1_2_3]/121034424 [CXCL1_2_3]/121034449 [CXCL1_2_3] activates CXCR1 and CXCR2.
* CXCL6 activates CXCR1 and CXCR2.
* CXCL8/121034438 [IL8] activates CXCR1 and CXCR2.
* IL2 activates the complex of IL2RG + 121026678 [IL2RB]/121026680 [IL2RB] + IL2RA and the complex of IL2RG + 121026678 [IL2RB]/121026680 [IL2RB].
* IL4 activates the complex of IL4R + IL2RG.
* IL7 activates the complex of IL7R + IL2RG.
* 121026736 [IL11]/121026737 [IL11] activates the complex of IL11RA + IL6ST.
* IL12A/IL12B activates the complex of IL12RB2 + IL12RB1.
* IL23A activates the complex of IL12RB1 + IL23R.
* 121034394 [IFNB] activates the complex of IFNAR2 + IFNAR1.
* IFNK activates the complex of IFNAR2 + IFNAR1.
* IFNE activates the complex of IFNAR2 + IFNAR1.
* IFNG activates the complex of IFNGR2 + IFNGR1.
* LTA activates TNFRSF1A, TNFRSF1B, LTBR and TNFRSF14.
* LTB activates LTBR.
* TNFSF14 activates LTBR, TNFRSF14 and TNFRSF6B.
* FASLG activates TNFRSF6B and FAS.
* TGFB1 is linked to the complex of TGFBR1 + TGFBR2 (relation type not given).
* TGFB2 is linked to the complex of TGFBR1 + TGFBR2 (relation type not given).
* TGFB3 is linked to the complex of TGFBR1 + TGFBR2 and the complex of ACVRL1 + TGFBR2 (relation type not given).
* GDF15 is linked to TGFBR2 (relation type not given).
* BMP2 activates the complex of BMPR1A + ACVR2A, the complex of BMPR1A + ACVR2B, the complex of BMPR1A + BMPR2, the complex of ACVR2A + BMPR1B, the complex of BMPR1B + ACVR2B and the complex of BMPR2 + BMPR1B.
* BMP4 activates the complex of BMPR1A + ACVR2A, the complex of BMPR1A + ACVR2B, the complex of BMPR1A + BMPR2, the complex of ACVR2A + BMPR1B, the complex of BMPR1B + ACVR2B and the complex of BMPR2 + BMPR1B.
* GDF5 activates the complex of BMPR1A + ACVR2A, the complex of BMPR1A + ACVR2B, the complex of BMPR1A + BMPR2, the complex of ACVR2A + BMPR1B, the complex of BMPR1B + ACVR2B and the complex of BMPR2 + BMPR1B.
* GDF6 activates the complex of BMPR1A + ACVR2A, the complex of BMPR1A + ACVR2B, the complex of BMPR1A + BMPR2, the complex of ACVR2A + BMPR1B, the complex of BMPR1B + ACVR2B and the complex of BMPR2 + BMPR1B.
* CCL17 activates CCR4.
* CCL22 activates CCR4.
* CCL5 activates CCR4, 121011104 [CCR3] and 121011102 [CCR1].
* 121034471 [PPBP] activates CXCR2.
* 121030932 [PF4] activates CXCR3.
* CXCL9 activates CXCR3.
* CXCL10 activates CXCR3.
* CXCL11 activates CXCR3.
* IL9 activates the complex of IL9R + IL2RG.
* IL15 activates the complex of IL15RA + IL2RG + 121026678 [IL2RB]/121026680 [IL2RB].
* IL21 activates the complex of IL21R + IL2RG.
* IL27/EBI3 activates the complex of IL27RA + IL6ST.
* IL31 activates the complex of IL31RA + OSMR.
* IL1A activates the complex of IL1RAP + IL1R1 and IL1R2.
* IL1B activates the complex of IL1RAP + IL1R1 and IL1R2.
* IL1RN activates IL1R2.
* IL1RN inhibits the complex of IL1RAP + IL1R1.
* IL36RN activates the complex of IL1RAP + IL36R.
* TNFSF15 activates TNFRSF6B and TNFRSF25.
* TNFSF10 activates 121023950 [TNFRSF10A_B].
* GDF2 is linked to the complex of ACVRL1 + ACVR2A and the complex of ACVRL1 + BMPR2 (relation type not given).
* BMP10 is linked to the complex of ACVRL1 + ACVR2A and the complex of ACVRL1 + BMPR2 (relation type not given).
* INHA is linked to ACVR2A and ACVR2B (relation type not given).
* BMP3 is linked to ACVR2B (relation type not given).
* GDF7 activates the complex of BMPR1A + ACVR2A, the complex of BMPR1A + ACVR2B, the complex of BMPR1A + BMPR2, the complex of ACVR2A + BMPR1B, the complex of BMPR1B + ACVR2B and the complex of BMPR2 + BMPR1B.
* BMP15 activates the complex of BMPR2 + BMPR1B.
* 121017092 [CCL3]/121017093 [CCL3] activates 121011102 [CCR1].
* CCL8 activates ACKR4, CCR2 and 121011102 [CCR1].
* CCL14 activates 121011102 [CCR1].
* CXCL13 activates CXCR3 and CXCR5.
* CXCL12 activates CXCR4 and ACKR3.
* CXCL16 activates CXCR6.
* TSLP activates the complex of CRLF2 + IL7R.
* IL3 activates CSF2RB.
* CLCF1 activates the complex of CNTFR + LIFR + IL6ST.
* CNTF activates the complex of CNTFR + LIFR + IL6ST.
* LIF activates the complex of LIFR + IL6ST.
* IL36B activates the complex of IL1RAP + IL36R.
* IL36G activates the complex of IL1RAP + IL36R.
* IL38 activates the complex of IL1RAP + IL36R.
* IL18 activates the complex of IL18RAP + IL18R1.
* EDA activates EDAR.
* NGF activates NGFR.
* GDF10 is linked to the complex of ACVR1B + ACVR2A (relation type not given).
* GDF11 is linked to the complex of TGFBR1 + ACVR2A, the complex of TGFBR1 + ACVR2B, the complex of ACVR1B + ACVR2A and the complex of ACVR1B + ACVR2B (relation type not given).
* CCL16 activates 121011102 [CCR1].
* 121017096 [CCL15_23] activates 121011102 [CCR1].
* 121017096 [CCL15_23] activates 121011104 [CCR3].
* 121017376 [CCL13] activates 121011102 [CCR1], 121011104 [CCR3], ACKR4 and CCR2.
* IL5 activates the complex of IL5RA + CSF2RB.
* CSF2 activates the complex of CSF2RB + 121020164 [CSF2RA].
* IL4 activates IL4R, the complex of IL13RA1 + IL4R and the complex of IL4R + IL13RA2.
* OSM activates the complex of LIFR + IL6ST.
* OSM activates the complex of OSMR + IL6ST.
* IL17A activates the complex of IL17RA + IL17RC.
* IL33 activates the complex of IL33R + IL1RAP.
* TNFSF11 activates TNFRSF11B and TNFRSF11A.
* TNFSF12 activates TNFRSF12A.
* CD70 activates CD27.
* TNFSF8 activates TNFRSF8.
* INHBA is linked to the complex of ACVR1B + ACVR2A and the complex of ACVR1B + ACVR2B (relation type not given).
* INHBB is linked to the complex of ACVR1B + ACVR2A, the complex of ACVR1B + ACVR2B, the complex of ACVR1C + ACVR2A and the complex of ACVR1C + ACVR2B (relation type not given).
* GDF1 is linked to the complex of ACVR1B + ACVR2A, the complex of ACVR1B + ACVR2B, the complex of ACVR1C + ACVR2A and the complex of ACVR1C + ACVR2B (relation type not given).
* GDF3 is linked to the complex of ACVR1B + ACVR2A, the complex of ACVR1B + ACVR2B, the complex of ACVR1C + ACVR2A and the complex of ACVR1C + ACVR2B (relation type not given).
* NODAL is linked to the complex of ACVR1B + ACVR2A, the complex of ACVR1B + ACVR2B, the complex of ACVR1C + ACVR2A and the complex of ACVR1C + ACVR2B (relation type not given).
* MSTN activates the complex of TGFBR1 + ACVR2B and the complex of ACVR1B + ACVR2B.
* BMP5 activates the complex of ACVR2A + ACVR1, the complex of ACVR1 + ACVR2B, the complex of BMPR2 + ACVR1, the complex of BMPR1A + ACVR2A, the complex of BMPR1A + ACVR2B, the complex of BMPR1A + BMPR2, the complex of BMPR1B + ACVR2A, the complex of BMPR1B + ACVR2B and the complex of BMPR2 + BMPR1B.
* BMP6 activates the complex of ACVR2A + ACVR1, the complex of ACVR1 + ACVR2B, the complex of BMPR2 + ACVR1, the complex of BMPR1A + ACVR2A, the complex of BMPR1A + ACVR2B, the complex of BMPR1A + BMPR2, the complex of BMPR1B + ACVR2A, the complex of BMPR1B + ACVR2B and the complex of BMPR2 + BMPR1B.
* BMP7 activates the complex of ACVR2A + ACVR1, the complex of ACVR1 + ACVR2B, the complex of BMPR2 + ACVR1, the complex of BMPR1A + ACVR2A, the complex of BMPR1A + ACVR2B, the complex of BMPR1A + BMPR2, the complex of BMPR1B + ACVR2A, the complex of BMPR1B + ACVR2B and the complex of BMPR2 + BMPR1B.
* 121017128 [CCL7] activates 121011102 [CCR1], 121011104 [CCR3] and CCR2.
* 121017130 [CCL2] activates CCR2.
* CCL24 activates 121011104 [CCR3].
* CCL26 activates 121011104 [CCR3].
* XCL2 activates XCR1.
* IL13 activates the complex of IL13RA1 + IL4R, the complex of IL4R + IL13RA2, IL13RA1 and IL13RA2.
* IL10 activates the complex of IL10RB + IL10RA.
* IL19 activates the complex of IL20RA + IL20RB.
* IL17F activates the complex of IL17RA + IL17RC.
* IL17B activates IL17RB.
* IL17C activates IL17RE.
* CD40LG activates CD40.
* TNFSF9 activates TNFRSF9.
* TNFSF4 activates TNFRSF4.
* TNFSF18 activates TNFRSF18.
* GDF9 is linked to the complex of ACVR1B + BMPR2 (relation type not given).
* CCL27/121034615 [CCL27] activates CCR2, 121011104 [CCR3] and CCR10.
* CCL20 activates CCR6.
* CX3CL1 activates CX3CR1.
* EPO activates EPOR.
* 121015217 [GH] activates GHR.
* PRL activates PRLR.
* THPO activates MPL.
* IL20 activates the complex of IL20RA + IL20RB and the complex of IL22RA1 + IL20RB.
* IL24 activates the complex of IL20RA + IL20RB and the complex of IL22RA1 + IL20RB.
* IL22 activates the complex of IL10RB + IL22RA1.
* IL26 activates the complex of IL20RA + IL10RB.
* IL25 activates the complex of IL17RB + IL17RA.
* IL16 activates CD4.
* TNFSF13 activates TNFRSF17 and TNFRSF13B.
* TNFSF13B activates TNFRSF17 and TNFRSF13B.
* AMH is linked to the complex of ACVR1 + AMHR2 and the complex of BMPR1A + AMHR2 (relation type not given).
* CSF3 activates CSF3R.
* LEP activates LEPR.
* 121011337 [IFNL2_3] activates the complex of IL10RB + IFNLR1.
* 121011398 [IFNL1]/121019891 [IFNL1] activates the complex of IL10RB + IFNLR1.
* IL34 activates CSF1R.
* CSF1 activates CSF1R.

[Genes]
* IL34 (121009778): interleukin-34 isoform X1 [K22633]
* IL17C (121009923): interleukin-17C [K05491]
* IL12B (121010131): interleukin-12 subunit beta isoform X1 [K05425]
* IL31 (121010367): interleukin-31 [K22631]
* IL5 (121010680): interleukin-5 [K05428]
* IL13 (121010681): interleukin-13 isoform X1 [K05435]
* GDF9 (121010689): growth/differentiation factor 9 isoform X1 [K22673]
* CXCL14 (121010732): C-X-C motif chemokine 14 [K10033]
* IL9 (121010733): interleukin-9 [K05432]
* IL3 (121010877): interleukin-3 [K04736]
* CSF2 (121010878): granulocyte-macrophage colony-stimulating factor [K05427]
* IL4 (121010879): interleukin-4 [K05430]
* IL12RB1 (121011001): interleukin-12 receptor subunit beta-1 isoform X1 [K05063]
* GDF15 (121011017): growth/differentiation factor 15 [K05504]
* GDF1 (121011035): embryonic growth/differentiation factor 1 [K05495]
* CCR9 (121011097): C-C chemokine receptor type 9 [K04184]
* CXCR6 (121011099): C-X-C chemokine receptor type 6 [K04191]
* XCR1 (121011100): chemokine XC receptor 1 [K04193]
* 121011102: C-C chemokine receptor type 1 [K04176]
* 121011104: C-C chemokine receptor type 3 [K04178]
* CCR2 (121011105): C-C chemokine receptor type 2 [K04177]
* 121011337: interferon lambda 2/3 [K22669]
* 121011398: interferon lambda 1 [K05447]
* CD40 (121012094): tumor necrosis factor receptor superfamily member 5 isoform X1 [K03160]
* GDF5 (121012266): growth/differentiation factor 5 isoform X1 [K04664]
* BMP2 (121012472): bone morphogenetic protein 2 [K21283]
* IL17D (121012718): interleukin-17D [K05492]
* TNFRSF19 (121012736): tumor necrosis factor receptor superfamily member 19 isoform X1 [K05155]
* TNFSF11 (121013014): tumor necrosis factor ligand superfamily member 11 [K05473]
* CCR6 (121013189): C-C chemokine receptor type 6 [K04181]
* IFNGR1 (121013404): interferon gamma receptor 1 [K05132]
* IL20RA (121013408): interleukin-20 receptor subunit alpha isoform X1 [K05136]
* CCL25 (121013892): C-C motif chemokine 25 isoform X1 [K13072]
* EPOR (121014008): erythropoietin receptor isoform X1 [K05079]
* IL27RA (121014083): LOW QUALITY PROTEIN: interleukin-27 receptor subunit alpha [K19598]
* CCL20 (121014288): C-C motif chemokine 20 isoform X1 [K14625]
* ACKR3 (121014383): atypical chemokine receptor 3 isoform X1 [K04304]
* INHA (121014516): inhibin alpha chain [K05500]
* IL15RA (121014607): interleukin-15 receptor subunit alpha [K05074]
* IL2RA (121014860): interleukin-2 receptor subunit alpha isoform X1 [K05068]
* XCL2 (121014979): cytokine SCM-1 beta [K05507]
* TNFSF4 (121015023): tumor necrosis factor ligand superfamily member 4 [K05469]
* TNFSF18 (121015024): tumor necrosis factor ligand superfamily member 18 [K05479]
* FASLG (121015025): tumor necrosis factor ligand superfamily member 6 [K04389]
* 121015217: growth hormone [K05438]
* IL6R (121015466): interleukin-6 receptor subunit alpha [K05055]
* TNFSF12 (121015752): tumor necrosis factor ligand superfamily member 12 [K05474]
* IL6ST (121015786): interleukin-6 receptor subunit beta isoform X1 [K05060]
* TNFRSF13B (121015789): tumor necrosis factor receptor superfamily member 13B isoform X1 [K05150]
* TNFSF13 (121015991): tumor necrosis factor ligand superfamily member 13-like isoform X1 [K05475]
* CXCL16 (121016046): C-X-C motif chemokine 16 [K10035]
* IL1R2 (121016437): interleukin-1 receptor type 2 isoform X1 [K04387]
* IL1R1 (121016438): interleukin-1 receptor type 1 isoform X1 [K04386]
* IL36R (121016442): interleukin-1 receptor-like 2 isoform X1 [K05172]
* IL33R (121016444): interleukin-1 receptor-like 1 isoform X1 [K05171]
* IL18R1 (121016445): interleukin-18 receptor 1 isoform X1 [K05173]
* IL18RAP (121016446): interleukin 18 receptor accessory protein [K05174]
* EDAR (121016486): tumor necrosis factor receptor superfamily member EDAR isoform X1 [K05162]
* FAS (121016588): tumor necrosis factor receptor superfamily member 6 isoform X1 [K04390]
* RELL2 (121016716): RELT-like protein 2 [K26541]
* IL17RB (121016841): interleukin-17 receptor B isoform X1 [K05165]
* 121017092: C-C motif chemokine 3 [K05408]
* 121017093: C-C motif chemokine 3 [K05408]
* 121017095: C-C motif chemokine 4 [K12964]
* 121017096: C-C motif chemokine 15/23 [K05511]
* CCL16 (121017097): C-C motif chemokine 16 isoform X1 [K21093]
* CCL14 (121017098): C-C motif chemokine 14 [K21092]
* CCL5 (121017100): C-C motif chemokine 5 [K12499]
* CCL8 (121017127): C-C motif chemokine 8 [K16596]
* 121017128: C-C motif chemokine 7 [K05509]
* 121017130: C-C motif chemokine 2 [K14624]
* CCL1 (121017375): C-C motif chemokine 1 [K05514]
* 121017376: C-C motif chemokine 13 [K16595]
* EPO (121017646): LOW QUALITY PROTEIN: erythropoietin [K05437]
* CCL24 (121017711): C-C motif chemokine 24 [K21097]
* CCL26 (121017847): C-C motif chemokine 26 [K21096]
* TNFRSF18 (121018028): tumor necrosis factor receptor superfamily member 18 isoform X1 [K05154]
* TNFRSF4 (121018037): tumor necrosis factor receptor superfamily member 4 [K05142]
* TGFB1 (121018482): transforming growth factor beta-1 proprotein isoform X1 [K13375]
* CXCL17 (121018500): C-X-C motif chemokine 17 [K22627]
* BMP10 (121019311): bone morphogenetic protein 10 [K22670]
* TNFRSF14 (121019459): tumor necrosis factor receptor superfamily member 14 isoform X1 [K05152]
* TNFRSF17 (121019507): tumor necrosis factor receptor superfamily member 17 isoform X1 [K05153]
* IL32 (121019630): interleukin-32 [K22632]
* TNFRSF12A (121019640): tumor necrosis factor receptor superfamily member 12A [K05149]
* IL9R (121019804): interleukin-9 receptor isoform X1 [K05073]
* 121019891: interferon lambda 1 [K05447]
* BMP7 (121019893): bone morphogenetic protein 7 isoform X1 [K16621]
* TNFRSF25 (121019975): tumor necrosis factor receptor superfamily member 25 isoform X1 [K05160]
* TNFRSF6B (121020048): tumor necrosis factor receptor superfamily member 6B [K05143]
* 121020164: granulocyte-macrophage colony-stimulating factor receptor alpha [K05066]
* CRLF2 (121020197): cytokine receptor-like factor 2 [K05078]
* TNFRSF9 (121020217): tumor necrosis factor receptor superfamily member 9 isoform X1 [K05146]
* PRL (121020441): prolactin [K05439]
* BMP6 (121020511): bone morphogenetic protein 6 [K16620]
* IL33 (121020815): interleukin-33 isoform X1 [K12967]
* TGFB2 (121020862): transforming growth factor beta-2 proprotein isoform X1 [K13376]
* TNFRSF8 (121021330): tumor necrosis factor receptor superfamily member 8 [K05145]
* TNFRSF1B (121021339): LOW QUALITY PROTEIN: tumor necrosis factor receptor superfamily member 1B [K05141]
* AMH (121021387): muellerian-inhibiting factor [K04665]
* TNFSF9 (121021413): tumor necrosis factor ligand superfamily member 9 [K05472]
* TNFSF14 (121021424): tumor necrosis factor ligand superfamily member 14 [K05477]
* CD70 (121021442): CD70 antigen [K05470]
* EBI3 (121021492): interleukin-27 subunit beta isoform X1 [K24476]
* CD4 (121021965): T-cell surface glycoprotein CD4 [K06454]
* TNFRSF1A (121021982): tumor necrosis factor receptor superfamily member 1A isoform X1 [K03158]
* LTBR (121021983): tumor necrosis factor receptor superfamily member 3 [K03159]
* GDF3 (121022062): growth/differentiation factor 3 [K22672]
* CD27 (121022089): CD27 antigen isoform X1 [K05144]
* IL17RA (121022094): interleukin-17 receptor A isoform X1 [K05164]
* TNF (121022312): tumor necrosis factor [K03156]
* LTA (121022313): lymphotoxin-alpha [K05468]
* LTB (121022347): lymphotoxin-beta isoform X1 [K03157]
* IL10 (121022407): interleukin-10 [K05443]
* IL20 (121022430): interleukin-20 [K22667]
* IL24 (121022431): interleukin-24 [K22668]
* IL19 (121022434): interleukin-19 [K05444]
* IL21R (121022464): interleukin-21 receptor [K05075]
* IL4R (121022503): interleukin-4 receptor subunit alpha [K05071]
* IL27 (121022509): interleukin-27 subunit alpha [K22629]
* LIF (121022581): leukemia inhibitory factor [K05419]
* OSM (121022610): oncostatin-M isoform X1 [K05418]
* IL22RA1 (121023186): interleukin-22 receptor subunit alpha-1 [K05138]
* CLCF1 (121023651): cardiotrophin-like cytokine factor 1 [K05421]
* 121023950: tumor necrosis factor receptor superfamily member 10A/B [K04722]
* GDF7 (121024497): growth/differentiation factor 7 [K20013]
* IL2RG (121025256): cytokine receptor common subunit gamma [K05070]
* EDA (121025267): ectodysplasin-A isoform X1 [K05480]
* CXCR3 (121025282): C-X-C chemokine receptor type 3 [K04188]
* IL13RA1 (121025428): interleukin-13 receptor subunit alpha-1 [K05076]
* IL13RA2 (121025709): interleukin-13 receptor subunit alpha-2 isoform X1 [K05077]
* CD40LG (121025809): CD40 ligand [K03161]
* BMP15 (121025970): bone morphogenetic protein 15 [K05498]
* CSF3R (121026669): granulocyte colony-stimulating factor receptor isoform X1 [K05061]
* 121026678: interleukin 2 receptor beta [K05069]
* 121026680: interleukin 2 receptor beta [K05069]
* 121026736: interleukin 11 [K05417]
* 121026737: interleukin 11 [K05417]
* MPL (121026986): thrombopoietin receptor [K05082]
* LEPR (121027263): leptin receptor isoform X1 [K05062]
* IL23R (121027279): interleukin-23 receptor [K05065]
* IL12RB2 (121027280): interleukin-12 receptor subunit beta-2 isoform X1 [K05064]
* CSF1 (121027641): macrophage colony-stimulating factor 1 isoform X1 [K05453]
* NGF (121027749): beta-nerve growth factor [K02582]
* IFNLR1 (121027846): interferon lambda receptor 1 [K05140]
* LEP (121028379): leptin [K05424]
* IL6 (121028638): interleukin-6 isoform X1 [K05405]
* INHBA (121028933): inhibin beta A chain [K04667]
* IL17A (121029115): interleukin-17A [K05489]
* IL17F (121029116): interleukin-17F [K05494]
* IL15 (121029293): interleukin-15 [K05433]
* TNFRSF21 (121029549): tumor necrosis factor receptor superfamily member 21 [K05157]
* BMP5 (121029607): bone morphogenetic protein 5 [K04663]
* IL21 (121030102): interleukin-21 [K05434]
* IL2 (121030128): interleukin-2 [K05429]
* INHBB (121030420): inhibin beta B chain [K22687]
* CXCR4 (121030500): C-X-C chemokine receptor type 4 [K04189]
* ACVR2A (121030536): activin receptor type-2A isoform X1 [K04670; EC 2.7.11.30]
* ACVR1C (121030588): activin receptor type-1C isoform X1 [K13568; EC 2.7.11.30]
* ACVR1 (121030589): activin receptor type-1 [K04675; EC 2.7.11.30]
* MSTN (121030825): growth/differentiation factor 8 [K05497]
* BMPR2 (121030926): bone morphogenetic protein receptor type-2 [K04671; EC 2.7.11.30]
* 121030932: platelet factor 4 [K05407]
* CXCR2 (121031051): C-X-C chemokine receptor type 2 [K05050]
* CXCR1 (121031057): C-X-C chemokine receptor type 1 [K04175]
* IL25 (121031519): interleukin-25 isoform X1 [K05493]
* BMP4 (121031781): bone morphogenetic protein 4 isoform X1 [K04662]
* TGFB3 (121032078): transforming growth factor beta-3 proprotein isoform X1 [K13377]
* BMPR1B (121032188): bone morphogenetic protein receptor type-1B isoform X1 [K13578; EC 2.7.11.30]
* TNFRSF11A (121032689): tumor necrosis factor receptor superfamily member 11A [K05147]
* CCR8 (121033304): C-C chemokine receptor type 8 [K04183]
* CCR4 (121033428): C-C chemokine receptor type 4 [K04179]
* ACVR2B (121033470): activin receptor type-2B isoform X1 [K13596; EC 2.7.11.30]
* CX3CR1 (121033483): CX3C chemokine receptor 1 isoform X1 [K04192]
* TGFBR2 (121033562): TGF-beta receptor type-2 isoform X1 [K04388; EC 2.7.11.30]
* BMP3 (121033665): bone morphogenetic protein 3 [K05496]
* ACKR4 (121033678): atypical chemokine receptor 4 [K04186]
* IL20RB (121033716): interleukin-20 receptor subunit beta isoform X1 [K05137]
* CXCL13 (121033857): C-X-C motif chemokine 13 [K10032]
* IL12A (121033922): interleukin-12 subunit alpha isoform X1 [K05406]
* TNFSF10 (121033998): tumor necrosis factor ligand superfamily member 10 [K04721]
* THPO (121034084): thrombopoietin isoform X1 [K06854]
* CXCL9 (121034086): C-X-C motif chemokine 9 isoform X1 [K05416]
* CXCL11 (121034101): C-X-C motif chemokine 11 [K12672]
* CXCL10 (121034105): C-X-C motif chemokine 10 [K12671]
* IL1RAP (121034154): interleukin 1 receptor accessory protein [K04723]
* 121034394: interferon beta [K05415]
* 121034395: interferon alpha [K05414]
* IFNE (121034396): interferon epsilon [K05442]
* 121034414: C-X-C motif chemokine 1/2/3 [K05505]
* 121034424: C-X-C motif chemokine 1/2/3 [K05505]
* 121034438: interleukin 8 [K10030]
* 121034449: C-X-C motif chemokine 1/2/3 [K05505]
* CXCL6 (121034467): C-X-C motif chemokine 6 [K05506]
* 121034471: platelet basic protein [K10029]
* CXCL8 (121034479): interleukin-8 [K10030]
* IFNK (121034546): interferon kappa [K05441]
* CNTFR (121034598): ciliary neurotrophic factor receptor subunit alpha isoform X1 [K05059]
* IL11RA (121034606): interleukin-11 receptor subunit alpha isoform X1 [K05056]
* CCL21 (121034612): C-C motif chemokine 21 [K16062]
* CCL27 (121034613): C-C motif chemokine 27 [K16598]
* CCL19 (121034614): C-C motif chemokine 19 [K05512]
* 121034615: C-C motif chemokine 27 [K16598]
* TGFBR1 (121034732): TGF-beta receptor type-1 isoform X1 [K04674; EC 2.7.11.30]
* TNFSF15 (121034885): tumor necrosis factor ligand superfamily member 15 [K05478]
* TNFSF8 (121034889): tumor necrosis factor ligand superfamily member 8 [K05471]
* 121035166: interferon alpha [K05414]
* IL18 (121035384): interleukin-18 isoform X1 [K05482]
* IL10RA (121035453): interleukin-10 receptor subunit alpha isoform X1 [K05134]
* CXCR5 (121035487): C-X-C chemokine receptor type 5 [K04190]
* IFNGR2 (121035991): interferon gamma receptor 2 [K05133]
* IFNAR1 (121035993): LOW QUALITY PROTEIN: interferon alpha/beta receptor 1 [K05130]
* IFNAR2 (121035995): interferon alpha/beta receptor 2 isoform X1 [K05131]
* IL10RB (121035997): interleukin-10 receptor subunit beta [K05135]
* NODAL (121036743): nodal homolog [K04666]
* BMPR1A (121036894): bone morphogenetic protein receptor type-1A [K04673; EC 2.7.11.30]
* GDF2 (121036913): growth/differentiation factor 2 [K05503]
* GDF10 (121036914): growth/differentiation factor 10 isoform X1 [K22674]
* CXCL12 (121036956): stromal cell-derived factor 1 isoform X1 [K10031]
* RELL1 (121037042): RELT-like protein 1 [K26541]
* TNFSF13B (121037725): tumor necrosis factor ligand superfamily member 13B [K05476]
* IL7 (121038088): interleukin-7 isoform X1 [K05431]
* AMHR2 (121038482): LOW QUALITY PROTEIN: anti-Muellerian hormone type-2 receptor [K04672; EC 2.7.11.30]
* ACVR1B (121038552): activin receptor type-1B isoform X1 [K13567; EC 2.7.11.30]
* ACVRL1 (121038556): serine/threonine-protein kinase receptor R3 isoform X1 [K13594; EC 2.7.11.30]
* RELT (121039250): tumor necrosis factor receptor superfamily member 19L isoform X1 [K05156]
* IL22 (121040069): interleukin-22 [K05445]
* GDF11 (121040087): growth/differentiation factor 11 [K22679]
* CSF2RB (121040402): cytokine receptor common subunit beta isoform X1 [K04738]
* INHBC (121040881): inhibin beta C chain [K22688]
* INHBE (121040882): inhibin beta E chain [K22689]
* IL23A (121040925): interleukin-23 subunit alpha [K05426]
* IL26 (121041075): interleukin-26 [K05446]
* IFNG (121041076): interferon gamma [K04687]
* IL17RC (121041282): interleukin-17 receptor C isoform X1 [K05166]
* IL17RE (121041284): interleukin-17 receptor E isoform X1 [K05168]
* IL5RA (121041339): interleukin-5 receptor subunit alpha [K05067]
* TSLP (121041821): thymic stromal lymphopoietin [K05436]
* IL31RA (121042032): interleukin-31 receptor subunit alpha [K22630]
* IL16 (121042299): pro-interleukin-16 isoform X1 [K22628]
* GDF6 (121042729): growth/differentiation factor 6 [K20012]
* TNFRSF11B (121042896): tumor necrosis factor receptor superfamily member 11B [K05148]
* CNTF (121043391): ciliary neurotrophic factor [K05420]
* PRLR (121043449): prolactin receptor [K05081]
* IL7R (121043454): interleukin-7 receptor subunit alpha [K05072]
* LIFR (121043719): leukemia inhibitory factor receptor [K05058]
* OSMR (121043807): oncostatin-M-specific receptor subunit beta isoform X1 [K05057]
* GHR (121044224): growth hormone receptor isoform X1 [K05080]
* IL1B (121044460): interleukin-1 beta [K04519]
* IL1A (121044461): interleukin-1 alpha isoform X1 [K04383]
* IL36G (121044462): interleukin-36 gamma isoform X1 [K05487]
* IL36B (121044464): interleukin-36 beta isoform X1 [K05486]
* IL36RN (121044466): interleukin-36 receptor antagonist protein [K05483]
* IL38 (121044467): interleukin-1 family member 10 [K05488]
* IL1RN (121044469): interleukin-1 receptor antagonist protein isoform X1 [K05481]
* NGFR (121044817): tumor necrosis factor receptor superfamily member 16 [K02583]
* IL17B (121044866): interleukin-17B isoform X1 [K05490]
* CSF3 (121044924): granulocyte colony-stimulating factor [K05423]
* CCR7 (121044945): C-C chemokine receptor type 7 [K04182]
* CSF1R (121045000): macrophage colony-stimulating factor 1 receptor [K05090; EC 2.7.10.1]
* CCR10 (121045041): C-C chemokine receptor type 10 [K04185]
* CCL22 (121045348): C-C motif chemokine 22 isoform X1 [K21095]
* CX3CL1 (121045349): fractalkine isoform X1 [K05508]
* CCL17 (121045350): C-C motif chemokine 17 [K21083]

The pathway described above: Cytokine-cytokine receptor interaction - Herpailurus yagouaroundi (jaguarundi)
KEGG pathway pyu04060
Class: Environmental Information Processing > Signaling molecules and interaction

Cytokines are soluble extracellular proteins or glycoproteins that are crucial intercellular regulators and mobilizers of cells engaged in innate as well as adaptive inflammatory host defenses, cell growth, differentiation, cell death, angiogenesis, and development and repair processes aimed at the restoration of homeostasis. Cytokines are released by various cells in the body, usually in response to an activating stimulus, and they induce responses through binding to specific receptors on the cell surface of target cells. Cytokines can be grouped by structure into different families and their receptors can likewise be grouped.
